Streptococcus oralis E628

Carbohydrate-active enzymes of this genome, by CAZy family (locus or protein name [GenBank protein]).
Taxonomy ID: 1303
Lineage: cellular organisms; Bacteria; Bacillati; Bacillota; Bacilli; Lactobacillales; Streptococcaceae; Streptococcus
Glycoside Hydrolases (GH) in 31 proteins; GlycosylTransferases (GT) in 20 proteins; Carbohydrate Esterases (CE) in 3 proteins; Carbohydrate-Binding Modules (CBM) in 14 proteins

GH1
  KIH90_005740 (LacG) [XQN82933.1]
  KIH90_009000 [XQN83552.1]
GH2+CBM71+CBM71
  KIH90_003875 (BgaA) [XQN84449.1]
GH8
  KIH90_003615 [XQN84399.1]
GH13
  KIH90_004110 [XQN84493.1]
  KIH90_002590 (GtfA) [XQN84205.1]
  KIH90_008635 [XQN83482.1]
GH20
  KIH90_009680 [XQN83686.1]
GH20+GH20
  KIH90_000525 (StrH) [XQN83859.1]
GH23
  KIH90_005570 [XQN82901.1]
GH25
  KIH90_005865 [XQN82958.1]
GH29
  KIH90_009705 [XQN84722.1]
  KIH90_001970 [XQN84105.1]
GH32
  KIH90_007920 [XQN83346.1]
GH35
  KIH90_000535 [XQN83861.1]
GH36
  KIH90_002570 [XQN84201.1]
GH38
  KIH90_009690 [XQN83688.1]
GH73
  KIH90_006310 [XQN83043.1]
GH77
  KIH90_000915 (MalQ) [XQN83935.1]
GH92
  KIH90_009700 [XQN83690.1]
GH95
  KIH90_002055 [XQN84121.1]
GH101+CBM32
  KIH90_008540 [XQN83466.1]
GH125
  KIH90_009695 [XQN83689.1]
GT1
  KIH90_009275 [XQN83607.1]
GT2
  KIH90_003610 [XQN84398.1]
  KIH90_009615 [XQN83673.1]
  KIH90_004175 [XQN84506.1]
  KIH90_008575 [XQN83471.1]
GT4
  KIH90_006080 [XQN82999.1]
  KIH90_008580 [XQN83472.1]
  KIH90_006085 [XQN83000.1]
GT5
  KIH90_005125 (GlgA) [XQN84680.1]
GT28
  KIH90_007300 [XQN83230.1]
GT35
  KIH90_000920 (GlgP) [XQN83936.1]
GT51
  KIH90_000950 (Pbp1B) [XQN83942.1]
  KIH90_001320 (Pbp2A) [XQN83995.1]
  KIH90_008530 (Pbp1A) [XQN83464.1]
GT111
  KIH90_008595 [XQN83475.1]
GT113
  KIH90_008560 [XQN83468.1]
GT119
  KIH90_006980 [XQN83167.1]
  KIH90_006125 (FtsW) [XQN83008.1]
GT121
  KIH90_002595 [XQN84695.1]
GT125
  KIH90_008590 [XQN83474.1]
CE4
  KIH90_006945 (PgdA) [XQN83161.1]
CE7
  KIH90_003080 [XQN84295.1]
CE9
  KIH90_001205 (NagA) [XQN83973.1]
CBM32+GH20+CBM32+GH84+CBM32+CBM32
  KIH90_008535 [XQN83465.1]
CBM32+GH85
  KIH90_002145 [XQN84139.1]
CBM34+GH13
  KIH90_005440 [XQN82877.1]
CBM40+GH33
  KIH90_003085 [XQN84296.1]
CBM41+CBM41+CBM48+GH13
  KIH90_008905 [XQN83533.1]
CBM41+CBM48+GH13
  KIH90_005100 (PulA) [XQN84675.1]
CBM48+GH13
  KIH90_005110 (GlgB) [XQN84677.1]
CBM50
  KIH90_009590 [XQN83668.1]
  KIH90_001180 [XQN83969.1]
  KIH90_007640 [XQN83294.1]